MapMan bin: Protein biosynthesis > aminoacyl-tRNA synthetase activities > glutamyl-tRNA-dependent amidotransferase complex > component GatB
Species: Zea mays
Database: MapMan bin assignment (PLAZA 5.0)
Identifier: 17.2.8.2
Parent bin: Protein biosynthesis > aminoacyl-tRNA synthetase activities > glutamyl-tRNA-dependent amidotransferase complex

Genes assigned to this bin (1):
- LOC100381695 (uncharacterized LOC100381695)
